Organism: Prevotella multiformis DSM 16608. Proteins placed by automatic annotation (unreviewed entries).

Other members. Genes: efp (HMPREF9141_0472, F0F4F6)

Pathway: polypeptide chain elongation (protein biosynthesis) in Prevotella multiformis DSM 16608.
